Oxidative phosphorylation - Paracrocinitomix mangrovi
KEGG pathway crm00190
Organism: Paracrocinitomix mangrovi (Prokaryotes > Bacteria > Bacteroidota > Paracrocinitomix)
Derived from the reference map by orthology, which does not show that the pathway is active here.
Class: Metabolism > Energy metabolism

## Reactions
Succinate + Quinone => Fumarate + Hydroquinone. Quinone + Succinate <=> Hydroquinone + Fumarate (R02164, EC 1.3.5.1). Catalysed by succinate dehydrogenase flavoprotein subunit: K6119_08720; succinate dehydrogenase iron-sulfur subunit: K6119_08715; succinate dehydrogenase cytochrome b subunit: K6119_08725.

## Other genes on the map
K6119_13240: NAD(P)/FAD-dependent oxidoreductase [K03885; EC 1.6.5.9]
cyoE (K6119_07830): heme o synthase [K02257; EC 2.5.1.141]
K6119_07835: cytochrome c oxidase subunit 3 [K02276; EC 7.1.1.9]
K6119_07840: cytochrome c oxidase subunit 3 [K02276; EC 7.1.1.9]
K6119_14165: cbb3-type cytochrome c oxidase subunit I [K02274; EC 7.1.1.9]
K6119_14160: cytochrome c oxidase subunit II [K02275; EC 7.1.1.9]
K6119_13690: COX15/CtaA family protein [K02259; EC 1.17.99.9]
ccoN (K6119_17340): cytochrome-c oxidase, cbb3-type subunit I [K15862; EC 7.1.1.9]
K6119_17335: CcoQ/FixQ family Cbb3-type cytochrome c oxidase assembly chaperone [K00407]
K6119_17330: c-type cytochrome [K00406]
atpA (K6119_11520): F0F1 ATP synthase subunit alpha [K02111; EC 7.1.2.2, 7.2.2.1]
atpD (K6119_08685): F0F1 ATP synthase subunit beta [K02112; EC 7.1.2.2, 7.2.2.1]
atpG (K6119_11515): ATP synthase F1 subunit gamma [K02115]
atpH (K6119_11525): ATP synthase F1 subunit delta [K02113]
K6119_08680: F0F1 ATP synthase subunit epsilon [K02114]
atpB (K6119_11540): F0F1 ATP synthase subunit A [K02108]
atpF (K6119_11530): F0F1 ATP synthase subunit B [K02109]
atpE (K6119_11535): ATP synthase F0 subunit C [K02110]
K6119_01490: inorganic diphosphatase [K01507; EC 3.6.1.1]
ppk1 (K6119_15340): polyphosphate kinase 1 [K00937; EC 2.7.4.1]

## Modules complete in this genome
Cytochrome c oxidase, cbb3-type (M00156)
Cytochrome c oxidase, prokaryotes (M00155)
F-type ATPase, prokaryotes and chloroplasts (M00157)
